Organism: Zoysia japonica ssp. nagirizaki
Source: MapMan bin assignment (PLAZA 5.0)

Genes assigned to this bin (6):
Zjn_sc00004.1.g05410.1.am.mk, Zjn_sc00056.1.g03320.1.am.mk, Zjn_sc00022.1.g07600.1.am.mk, Zjn_sc00143.1.g00140.1.am.mkhc, Zjn_sc00002.1.g06960.1.sm.mkhc, Zjn_sc00038.1.g00880.1.sm.mkhc

MapMan bin: RNA biosynthesis > transcriptional regulation > transcription factor (LIM)
Identifier: 15.5.39
Parent bin: RNA biosynthesis > transcriptional regulation
